# Fusobacterium vincentii SB038

Carbohydrate-active enzymes of this genome, by CAZy family (locus or protein name [GenBank protein]).
Taxonomy ID: 155615
Lineage: cellular organisms; Bacteria; Fusobacteriati; Fusobacteriota; Fusobacteriia; Fusobacteriales; Fusobacteriaceae; Fusobacterium
Glycoside Hydrolases (GH) in 7 proteins; GlycosylTransferases (GT) in 23 proteins; Carbohydrate Esterases (CE) in 3 proteins; Carbohydrate-Binding Modules (CBM) in 3 proteins

GH23
  KST04_08960 [WYL12915.1]
GH73
  KST04_08245 [WYL12792.1]
GH77
  KST04_05145 (MalQ) [WYL12206.1]
GH191
  KST04_06535 [WYL14077.1]
  KST04_02545 [WYL13561.1]
GT2
  KST04_04095 [WYL13864.1]
  KST04_08040 [WYL12751.1]
  KST04_06355 [WYL12440.1]
GT4
  KST04_03360 [WYL13723.1]
  KST04_03365 [WYL13724.1]
  KST04_01060 [WYL13283.1]
GT4+CE4
  KST04_02580 [WYL13568.1]
GT5
  KST04_05170 [WYL12210.1]
GT9
  KST04_03345 [WYL13720.1]
  KST04_06345 [WYL12438.1]
  KST04_04580 [WYL13956.1]
  KST04_06350 [WYL12439.1]
  KST04_06335 [WYL12436.1]
GT19
  KST04_06140 (LpxB) [WYL12400.1]
GT28
  KST04_01825 (MurG) [WYL13429.1]
GT30
  KST04_08330 (TrmB) [WYL12809.1]
GT35
  KST04_05150 [WYL14074.1]
GT51
  KST04_06205 (PbpC) [WYL12413.1]
  KST04_06425 [WYL12454.1]
GT104
  KST04_05780 (EarP) [WYL12332.1]
GT119
  KST04_00180 [WYL13125.1]
  KST04_04410 (RodA) [WYL13923.1]
GT121
  KST04_03370 [WYL13725.1]
CE9
  KST04_03965 (NagA) [WYL13841.1]
CE11
  KST04_06160 (LpxC) [WYL12404.1]
CBM48+GH13
  KST04_05155 (GlgB) [WYL12207.1]
  KST04_05385 [WYL12253.1]
CBM50+CBM50
  KST04_06625 [WYL12491.1]